Thiamine metabolism - Acidipropionibacterium acidipropionici ATCC 4875
KEGG pathway pbo00730
Organism: Acidipropionibacterium acidipropionici ATCC 4875 (Prokaryotes > Bacteria > Actinomycetota > Acidipropionibacterium)
The steps and any description are KEGG's general ones. This genome's genes are matched to them by orthology.
Class: Metabolism > Metabolism of cofactors and vitamins

## Thiamine biosynthesis, prokaryotes, AIR (+ DXP/tyrosine) => TMP/TPP (module M00127, partly present)
Step 1: Sulfur-carrier protein => Adenylyl-[sulfur-carrier protein]. Reaction R07459. No gene is listed for this step.
Step 2: Adenylyl-[sulfur-carrier protein] => Thiocarboxy-[sulfur-carrier protein]. Reaction R07461. No gene is listed for this step.
Step 3: New starting compound: L-Tyrosine => Iminoglycine. Reaction R10246. No gene is listed for this step.
Step 4: 1-Deoxy-D-xylulose 5-phosphate + Iminoglycine + Thiocarboxy-[sulfur-carrier protein] => 2-[(2R,5Z)-2-Carboxy-4-methylthiazol-5(2H)-ylidene]ethyl phosphate. 1-Deoxy-D-xylulose 5-phosphate + Iminoglycine + Thiocarboxy-[sulfur-carrier protein] <=> 2-[(2R,5Z)-2-Carboxy-4-methylthiazol-5(2H)-ylidene]ethyl phosphate + Sulfur-carrier protein + 2 H2O (R10247, EC 2.8.1.10). Catalysed by thiazole synthase: thiG (PACID_01890).
Step 5: 2-[(2R,5Z)-2-Carboxy-4-methylthiazol-5(2H)-ylidene]ethyl phosphate => 2-(2-Carboxy-4-methylthiazol-5-yl)ethyl phosphate. Reaction R09977. No gene is listed for this step.
Step 6: New starting compound: Aminoimidazole ribotide => 4-Amino-2-methyl-5-(phosphooxymethyl)pyrimidine. Aminoimidazole ribotide + S-Adenosyl-L-methionine <=> 4-Amino-2-methyl-5-(phosphooxymethyl)pyrimidine + 5'-Deoxyadenosine + L-Methionine + Formate + CO (R03472, EC 4.1.99.17). Catalysed by phosphomethylpyrimidine synthase: PACID_33460.
Step 7: 4-Amino-2-methyl-5-(phosphooxymethyl)pyrimidine => 4-Amino-5-hydroxymethyl-2-methylpyrimidine diphosphate. ATP + 4-Amino-2-methyl-5-(phosphooxymethyl)pyrimidine <=> ADP + 4-Amino-5-hydroxymethyl-2-methylpyrimidine diphosphate (R04509, EC 2.7.4.7). Catalysed by hydroxymethylpyrimidine/phosphomethylpyrimidine kinase: thiD (PACID_02820).
Step 8: 4-Amino-5-hydroxymethyl-2-methylpyrimidine diphosphate + 2-(2-Carboxy-4-methylthiazol-5-yl)ethyl phosphate => Thiamin monophosphate. 4-Amino-5-hydroxymethyl-2-methylpyrimidine diphosphate + 2-(2-Carboxy-4-methylthiazol-5-yl)ethyl phosphate <=> Thiamin monophosphate + Diphosphate + CO2 (R10712, EC 2.5.1.3). Catalysed by thiamine-phosphate pyrophosphorylase: thiE (PACID_02830), PACID_12510.
Step 9: Thiamin monophosphate => Thiamin diphosphate. ATP + Thiamin monophosphate <=> ADP + Thiamin diphosphate (R00617, EC 2.7.4.16). Catalysed by thiamine-monophosphate kinase: thiL (PACID_20450).

## Thiamine salvage pathway, HMP/HET => TMP (module M00899, partly present)
Step 1: 5-(2-Hydroxyethyl)-4-methylthiazole => 4-Methyl-5-(2-phosphooxyethyl)thiazole. Reaction R04448. No gene is listed for this step.
Step 2: New starting compound: 4-Amino-5-hydroxymethyl-2-methylpyrimidine => 4-Amino-2-methyl-5-(phosphooxymethyl)pyrimidine. ATP + 4-Amino-5-hydroxymethyl-2-methylpyrimidine <=> ADP + 4-Amino-2-methyl-5-(phosphooxymethyl)pyrimidine (R03471, EC 2.7.1.49). Catalysed by hydroxymethylpyrimidine/phosphomethylpyrimidine kinase: thiD.
Step 3: 4-Amino-2-methyl-5-(phosphooxymethyl)pyrimidine => 4-Amino-5-hydroxymethyl-2-methylpyrimidine diphosphate. Reaction R04509 (thiD), as in step 7 of module M00127.
Step 4: 4-Amino-5-hydroxymethyl-2-methylpyrimidine diphosphate + 4-Methyl-5-(2-phosphooxyethyl)thiazole => Thiamin monophosphate. 4-Amino-5-hydroxymethyl-2-methylpyrimidine diphosphate + 4-Methyl-5-(2-phosphooxyethyl)thiazole <=> Diphosphate + Thiamin monophosphate (R03223, EC 2.5.1.3). Catalysed by thiamine-phosphate pyrophosphorylase: thiE, PACID_12510.

## Further reactions
Thiamin monophosphate => Thiamine. Thiamin monophosphate + H2O <=> Thiamine + Orthophosphate (R02135, EC 3.1.3.100). Catalysed by ribosome biogenesis GTPase / thiamine phosphate phosphatase: rsgA (PACID_19860).
Thiamin diphosphate => Thiamin monophosphate. Thiamin diphosphate + H2O <=> Thiamin monophosphate + Orthophosphate (R00615, EC 3.6.1.-). Catalysed by ribosome biogenesis GTPase / thiamine phosphate phosphatase: rsgA.
Thiamin diphosphate => Thiamin triphosphate. Thiamin diphosphate + ADP <=> Thiamin triphosphate + AMP (R11319, EC 2.7.4.3). Catalysed by adenylate kinase: kad (PACID_25430).
D-Glyceraldehyde 3-phosphate + Pyruvate => 1-Deoxy-D-xylulose 5-phosphate. Pyruvate + D-Glyceraldehyde 3-phosphate <=> 1-Deoxy-D-xylulose 5-phosphate + CO2 (R05636, EC 2.2.1.7). Catalysed by 1-deoxy-D-xylulose-5-phosphate synthase: dxs (PACID_16340).
[Enzyme]-cysteine + L-Cysteine => [Enzyme]-S-sulfanylcysteine. [Enzyme]-cysteine + L-Cysteine <=> [Enzyme]-S-sulfanylcysteine + L-Alanine (R07460, EC 2.8.1.7). Catalysed by cysteine desulfurase: PACID_19090.
